NAD(+) biosynthesis in Ectopseudomonas chengduensis

Class: Cofactor biosynthesis. Proteins placed by automatic annotation (unreviewed entries).

Sub-pathway: iminoaspartate from L-aspartate (oxidase route)
Step 1 of 1: L-aspartate oxidase (EC 1.4.3.16). Genes: SAMN05216576_109124 (A0A1G6R8T6)
  L-aspartate + O2 = iminosuccinate + H2O2 [RHEA:25876]

Sub-pathway: nicotinate D-ribonucleotide from nicotinate
Step 1 of 1: nicotinate phosphoribosyltransferase (EC 6.3.4.21). Genes: pncB (SAMN05216576_10964, A0A1G6R6L6)
  5-phospho-alpha-D-ribose 1-diphosphate + nicotinate + ATP + H2O = nicotinate beta-D-ribonucleotide + ADP + phosphate + diphosphate [RHEA:36163]

Sub-pathway: deamido-NAD(+) from nicotinate D-ribonucleotide
Step 1 of 1: nicotinate-nucleotide adenylyltransferase (EC 2.7.7.18). Genes: nadD (SAMN05216576_11561, A0A1G6U8P7)
  nicotinate beta-D-ribonucleotide + ATP + H(+) = deamido-NAD(+) + diphosphate [RHEA:22860]

Sub-pathway: NAD(+) from deamido-NAD(+) (ammonia route)
Step 1 of 1: NAD(+) synthase (EC 6.3.1.5). Genes: nadE (SAMN05216576_10963, A0A1G6R595)
  deamido-NAD(+) + NH4(+) + ATP = AMP + diphosphate + NAD(+) + H(+) [RHEA:21188]

Sub-pathway: quinolinate from iminoaspartate
Step 1 of 1: quinolinate synthase (EC 2.5.1.72). Genes: nadA (SAMN05216576_10477, A0A1G6MKC3)
  iminosuccinate + dihydroxyacetone phosphate = quinolinate + phosphate + 2 H2O + H(+) [RHEA:25888]

Not placed at a step:
Other members. Genes: SAMN05216576_111134 (A0A1G6SBC2)
